Spermidine biosynthesis in Nocardia fluminea

Class: Amine and polyamine biosynthesis. Proteins placed by automatic annotation (unreviewed entries).

Sub-pathway: spermidine from putrescine
Step 1 of 1: spermidine synthase (EC 2.5.1.16). Genes: speE (ATK86_5209, A0A2N3VGP7), speE (ATK86_6222, A0A2N3VJG6)
  S-adenosyl 3-(methylsulfanyl)propylamine + putrescine = S-methyl-5'-thioadenosine + spermidine + H(+) [RHEA:12721]
